Fatty acid biosynthesis in Sinorhizobium terangae

Class: Lipid metabolism. Proteins placed by automatic annotation (unreviewed entries).

Member: enoyl-[acyl-carrier-protein] reductase (NADH) (EC 1.3.1.9). Genes: fabI (GHK62_06280, A0A6N7LCF1), fabI (GHK62_29325, A0A6N7LN46), fabI (GHK62_28170, A0A6N7LNK4)
  a 2,3-saturated acyl-[ACP] + NAD(+) = a (2E)-enoyl-[ACP] + NADH + H(+) [RHEA:10240]
Member: beta-ketoacyl-[acyl-carrier-protein] synthase III (EC 2.3.1.180). Genes: fabH (GHK62_03210, A0A6N7L7W9)
  malonyl-[ACP] + acetyl-CoA + H(+) = 3-oxobutanoyl-[ACP] + CO2 + CoA [RHEA:12080]
Member: 3-hydroxyacyl-[acyl-carrier-protein] dehydratase (EC 4.2.1.59); trans-2-decenoyl-[acyl-carrier-protein] isomerase (EC 5.3.3.14). Genes: fabA (GHK62_29335, A0A6N7LLI7)
  a (3R)-hydroxyacyl-[ACP] = a (2E)-enoyl-[ACP] + H2O [RHEA:13097]
  (3R)-hydroxydecanoyl-[ACP] = (2E)-decenoyl-[ACP] + H2O [RHEA:41860]
  (2E)-decenoyl-[ACP] = (3Z)-decenoyl-[ACP] [RHEA:23568]
Member: 3-oxoacyl-[acyl-carrier-protein] reductase (EC 1.1.1.100). Genes: fabG (GHK62_23670, A0A6N7LLC9)
  a (3R)-hydroxyacyl-[ACP] + NADP(+) = a 3-oxoacyl-[ACP] + NADPH + H(+) [RHEA:17397]
Member: beta-ketoacyl-[acyl-carrier-protein] synthase I (EC 2.3.1.41); beta-ketoacyl-[acyl-carrier-protein] synthase II (EC 2.3.1.179). Genes: fabF (GHK62_23660, A0A6N7LID5)
  a fatty acyl-[ACP] + malonyl-[ACP] + H(+) = a 3-oxoacyl-[ACP] + holo-[ACP] + CO2 [RHEA:22836]
  (9Z)-hexadecenoyl-[ACP] + malonyl-[ACP] + H(+) = 3-oxo-(11Z)-octadecenoyl-[ACP] + holo-[ACP] + CO2 [RHEA:55040]
Other members. Genes: GHK62_01720 (A0A6N7L743), acpP (GHK62_23665, A0A6N7LLM3)
